Organism: Trifolium medium. Proteins placed by automatic annotation (unreviewed entries).

Other members. Genes: A0A392QAC6

Pathway: IMP biosynthesis via salvage pathway (purine metabolism) in Trifolium medium.
